Dafachronic acid biosynthesis in Stentor coeruleus

Class: Steroid hormone biosynthesis. Proteins placed by automatic annotation (unreviewed entries).

Member: cholesterol 7-desaturase (EC 1.14.19.21). Genes: SteCoe_36177 (A0A1R2AQW9)
  cholesterol + NADPH + O2 + H(+) = 7-dehydrocholesterol + NADP(+) + 2 H2O [RHEA:45024]
  cholesterol + NADH + O2 + H(+) = 7-dehydrocholesterol + NAD(+) + 2 H2O [RHEA:51644]
Member: cholesterol 7-desaturase (EC 1.14.19.21). Genes: SteCoe_15091 (A0A1R2C4D0), SteCoe_4533 (A0A1R2CUF5)
  cholesterol + NADH + O2 + H(+) = 7-dehydrocholesterol + NAD(+) + 2 H2O [RHEA:51644]
  cholesterol + NADPH + O2 + H(+) = 7-dehydrocholesterol + NADP(+) + 2 H2O [RHEA:45024]
